Tyrosine metabolism - Flavobacterium sediminis
KEGG pathway fse00350
Organism: Flavobacterium sediminis (Prokaryotes > Bacteria > Bacteroidota > Flavobacterium)
Genes are placed on KEGG's reference pathway by orthology. The organism may not use every step.
Only part of this genome's gene assignments is listed here.
Class: Metabolism > Amino acid metabolism

## Tyrosine degradation, tyrosine => homogentisate (module M00044, partly present)
Step 1: L-Tyrosine <=> 3-(4-Hydroxyphenyl)pyruvate. L-Tyrosine + 2-Oxoglutarate <=> 3-(4-Hydroxyphenyl)pyruvate + L-Glutamate (R00734, EC 2.6.1.1, 2.6.1.9). Catalysed by aspartate aminotransferase: DI487_09340; histidinol-phosphate aminotransferase: hisC (DI487_14995).
Step 2: 3-(4-Hydroxyphenyl)pyruvate => Homogentisate. 3-(4-Hydroxyphenyl)pyruvate + Oxygen <=> Homogentisate + CO2 (R02521, EC 1.13.11.27). Catalysed by 4-hydroxyphenylpyruvate dioxygenase: hppD (DI487_05560), hppD (DI487_06310).
Step 3: Homogentisate => 4-Maleylacetoacetate. Homogentisate + Oxygen <=> 4-Maleylacetoacetate (R02519, EC 1.13.11.5). Catalysed by homogentisate 1,2-dioxygenase: DI487_06315.
Step 4: 4-Maleylacetoacetate => 4-Fumarylacetoacetate. Reaction R03181.
Step 5: 4-Fumarylacetoacetate => Acetoacetate + Fumarate. Acetoacetate + Fumarate <=> 4-Fumarylacetoacetate + H2O (R01364, EC 3.7.1.2). Catalysed by fumarylacetoacetase: fahA (DI487_12550).

## Further reactions
  L-Tyrosine => Tyramine. L-Tyrosine <=> Tyramine + CO2 (R00736, EC 4.1.1.25). Catalysed by tyrosine decarboxylase / aspartate 1-decarboxylase: DI487_06335.
  3,4-Dihydroxyphenylethyleneglycol <=> 3,4-Dihydroxymandelaldehyde. 3,4-Dihydroxyphenylethyleneglycol + NAD+ <=> 3,4-Dihydroxymandelaldehyde + NADH + H+ (R04880, EC 1.1.1.1). Catalysed by alcohol dehydrogenase, propanol-preferring: DI487_15690.
